Pathway: Inositol phosphate metabolism - Methanobrevibacter smithii
KEGG pathway msi00562
Organism: Methanobrevibacter smithii (Prokaryotes > Archaea > Methanobacteriota > Methanobrevibacter)
Genes are placed on KEGG's reference pathway by orthology. The organism may not use every step.
Class: Metabolism > Carbohydrate metabolism

## Reactions
Glycerone phosphate => D-Glyceraldehyde 3-phosphate. D-Glyceraldehyde 3-phosphate <=> Glycerone phosphate (R01015, EC 5.3.1.1). Catalysed by triosephosphate isomerase (TIM): Msm_0919.
D-Glucose 6-phosphate <=> 1D-myo-Inositol 3-phosphate (R07324, EC 5.5.1.4). Catalysed by myo-inositol-1-phosphate synthase: Msm_0940.
